A KEGG organism pathway
Organism: Lolium perenne (perennial ryegrass) (Eukaryotes > Plants > Monocots > Grass family)
The steps and any description are KEGG's general ones. This genome's genes are matched to them by orthology.

## Interactions and regulation (reference wiring, genes placed by orthology)
- 127297635 [RAN] group (127297635 [RAN], 127297636 [RAN], 127297638 [RAN], 127313478 [RAN], 127313482 [RAN], 127327741 [RAN]) binds 127349377 [XPO1].

## Genes
- 127308436: probable histone acetyltransferase HAC-like 1 [K04498; EC 2.3.1.48]
- 127312577: probable histone acetyltransferase HAC-like 1 [K04498; EC 2.3.1.48]
- 127317040: probable histone acetyltransferase HAC-like 3 isoform X1 [K04498; EC 2.3.1.48]
- 127344266: probable histone acetyltransferase HAC-like 3 isoform X1 [K04498; EC 2.3.1.48]
- 127298506: histone acetyltransferase GCN5 [K06062; EC 2.3.1.48]
- 127297635: GTP-binding nuclear protein Ran [K07936]
- 127297636: GTP-binding nuclear protein Ran [K07936]
- 127297638: GTP-binding nuclear protein Ran [K07936]
- 127313478: GTP-binding nuclear protein Ran [K07936]
- 127313482: GTP-binding nuclear protein Ran [K07936]
- 127327741: GTP-binding nuclear protein Ran [K07936]
- 127329574: uncharacterized protein LOC127329574 [K09578; EC 5.2.1.8]
- 127330903: peptidyl-prolyl cis-trans isomerase Pin1-like [K09578; EC 5.2.1.8]
- 127346872: SWI/SNF-related matrix-associated actin-dependent regulator of chromatin subfamily B member 1 [K11648]
- 127299215: protein ELC-like [K12183]
- 127341308: protein ELC-like [K12183]
- 127300028: vacuolar protein sorting-associated protein 32 homolog 1 [K12194]
- 127300470: vacuolar protein sorting-associated protein 32 homolog 1 [K12194]
- 127313060: vacuolar protein sorting-associated protein 32 homolog 2 [K12194]
- 127307307: vacuolar protein sorting-associated protein 20 homolog 1 [K12195]
- 127308218: protein SUPPRESSOR OF K(+) TRANSPORT GROWTH DEFECT 1-like isoform X1 [K12196]
- 127325821: protein SUPPRESSOR OF K(+) TRANSPORT GROWTH DEFECT 1 isoform X1 [K12196]
- 127302141: vacuolar-sorting protein BRO1 [K12200]
- 127306963: vacuolar-sorting protein BRO1-like [K12200]
- 127349377: exportin-1 [K14290]
- 127332587: transcription elongation factor SPT4 [K15171]
- 127295007: transportin-3 [K15436]
- 127300505: transportin-3 [K15436]
- 127340692: deoxynucleoside triphosphate triphosphohydrolase SAMHD1 [K22544; EC 3.1.5.-]

Name of this pathway: Viral life cycle - HIV-1 - Lolium perenne (perennial ryegrass)
KEGG pathway lper03250
Class: Genetic Information Processing > Information processing in viruses
